Organism: Homo sapiens

Components:
1. DLK2 (Protein delta homolog 2, UniProt Q6UY11)
2. WNT10A (Protein Wnt-10a, UniProt Q9GZT5)
3. NOTCH3 (Neurogenic locus notch homolog protein 3, UniProt Q9UM47)

hu.MAP: huMAP3_00479.1
Evidence: machine learning method evidence used in automatic assertion (ECO:0008004)

Complex: Predicted complex DLK2-NOTCH3-WNT10A
Complex Portal accession: CPX-12150